Clusters of the STRING functional association network
Organism: Alteromonas macleodii

Mixed, incl. Short-chain dehydrogenase/reductase, conserved site, and Actin binding: glpR, AMN10677.1, AMN10678.1, AMN10679.1, AMN10680.1, AMN10681.1, AMN11559.1, AMN11560.1, AMN11637.1, AMN11766.1, yhbY, AMN11825.1, AMN11859.1, AMN12079.1, AMN12080.1, AMN12081.1, AMN12082.1, AMN12084.1, AMN12294.1, AMN12310.1, AMN12311.1, AMN12312.1, AMN12801.1, AMN12986.1, AMN13168.1, AMN13169.1
Mixed, incl. Short-chain dehydrogenase/reductase, conserved site, and RNA capping: glpR, AMN11637.1, AMN11766.1, yhbY, AMN11825.1, AMN11859.1, AMN12079.1, AMN12080.1, AMN12081.1, AMN12082.1, AMN12084.1, AMN12801.1, AMN13168.1, AMN13169.1
Mixed, incl. DeoR-type HTH domain, and Sulfuric ester hydrolase activity: glpR, AMN11637.1, AMN11825.1, AMN11859.1, AMN12801.1, AMN13168.1, AMN13169.1
DJ-1/PfpI family, and Short-chain dehydrogenase/reductase, conserved site: AMN12079.1, AMN12080.1, AMN12081.1, AMN12082.1, AMN12084.1
Mixed, incl. Actin binding, and Enolase-like, N-terminal: AMN10677.1, AMN10678.1, AMN10679.1, AMN10680.1, AMN10681.1
Mixed, incl. STAS domain, and Formate/nitrite transporter: AMN10132.1, AMN10656.1, AMN11063.1, AMN11064.1, cynS, AMN11411.1, AMN11412.1
Mixed, incl. Synthesis and degradation of ketone bodies, and NAD kinase: AMN11351.1, AMN11352.1, AMN11353.1, AMN11354.1, AMN13813.1, AMN11897.1, AMN11898.1, AMN13851.1, AMN12317.1, AMN13853.1, AMN12319.1, epmC, AMN12322.1, AMN12323.1
Mixed, incl. NAD kinase, and Aspartic peptidase, active site: AMN13853.1, AMN12319.1, epmC, AMN12322.1, AMN12323.1
Mixed, incl. Coenzyme A transferase, and Gluconate transporter: AMN11351.1, AMN11352.1, AMN11353.1, AMN11354.1, AMN11897.1, AMN11898.1
Mixed, incl. Allosteric enzyme, and Peptidase M50: pyrH, frr, uppS, AMN10969.1, rseP
Mostly uncharacterized, incl. Ligase activity, forming nitrogen-metal bonds, and Regulation of cell cycle: AMN10118.1, AMN10313.1, AMN10314.1, RdgC, AMN13751.1, AMN13752.1, AMN10961.1, AMN11149.1, AMN11150.1, AMN11151.1, AMN11199.1, AMN11200.1, AMN11201.1, AMN11202.1, AMN11203.1, AMN11204.1, AMN11205.1, AMN11206.1, AMN11207.1, tmpT, AMN11575.1, AMN11814.1, AMN13823.1, AMN12114.1, AMN12115.1, AMN13830.1, minE, minD, minC, AMN12866.1, azu, AMN12868.1, AMN12933.1, AMN12981.1, AMN13439.1, AMN13646.1, AMN13647.1
Mostly uncharacterized, incl. Ligase activity, forming nitrogen-metal bonds, and Sigma factor activity: AMN10118.1, AMN11149.1, AMN11150.1, AMN11151.1, AMN11199.1, AMN11200.1, AMN11201.1, AMN11202.1, AMN11203.1, AMN11204.1, AMN11205.1, AMN11206.1, AMN11207.1, tmpT, AMN11814.1, AMN13823.1, AMN12114.1, AMN12115.1, AMN12933.1, AMN12981.1, AMN13646.1, AMN13647.1
Mixed, incl. Ligase activity, forming nitrogen-metal bonds, and ATPase, AAA-3: AMN10118.1, AMN11199.1, AMN11200.1, AMN11201.1, AMN11202.1, AMN11203.1, AMN11204.1, AMN11205.1, AMN11206.1, AMN11207.1, tmpT
Mixed, incl. Ligase activity, forming nitrogen-metal bonds, and ATPase, AAA-3: AMN11202.1, AMN11203.1, AMN11204.1, AMN11205.1, AMN11206.1, AMN11207.1
Mixed, incl. SEC-C motif, and Lipid phosphatase activity: AMN13823.1, AMN12114.1, AMN12115.1, AMN12933.1, AMN12981.1
Mixed, incl. Regulation of cell cycle, and Oligoribonuclease: AMN10313.1, AMN10314.1, RdgC, AMN13751.1, AMN13752.1, AMN10961.1, AMN11575.1, AMN13830.1, minE, minD, minC, AMN12866.1, azu, AMN12868.1, AMN13439.1
Mixed, incl. Regulation of cell cycle, and ATP binding protein MinD/FleN: minE, minD, minC, AMN12866.1, azu, AMN12868.1
Mixed, incl. Oligoribonuclease, and Pseudouridine synthase, RluA-like, conserved site: AMN10313.1, AMN10314.1, RdgC, AMN13751.1, AMN13752.1, AMN10961.1, AMN11575.1
Mixed, incl. TonB-dependent Receptor Plug Domain, and Flavin-dependent halogenase: AMN10282.1, AMN10623.1, AMN11067.1, AMN11094.1, AMN11135.1, AMN11159.1, AMN11160.1, AMN11161.1, AMN11162.1, AMN11579.1, AMN11580.1, AMN11849.1, AMN11850.1, AMN12119.1, AMN12223.1, AMN12579.1, AMN12582.1, AMN12583.1, AMN12675.1, AMN12680.1, AMN13884.1, AMN12681.1, AMN12741.1, AMN12957.1, AMN12958.1, AMN12959.1, AMN12960.1, AMN12980.1, AMN13166.1, AMN13429.1, AMN13934.1, AMN13431.1, AMN13433.1, AMN13477.1, AMN13478.1, AMN13479.1, AMN13480.1, AMN13485.1, AMN13486.1, AMN13487.1, AMN13636.1, AMN13637.1, AMN13638.1
Flavin-dependent halogenase, and Bacterial TonB-dependent receptor: AMN10282.1, AMN10623.1, AMN11162.1, AMN11579.1, AMN11580.1, AMN11849.1, AMN11850.1, AMN12223.1, AMN12579.1, AMN12582.1, AMN12583.1, AMN12675.1, AMN13884.1, AMN12681.1, AMN12741.1, AMN13477.1, AMN13478.1, AMN13479.1, AMN13480.1, AMN13636.1, AMN13637.1, AMN13638.1
Methyltransferase HemK-like, and Peptide chain release factor: prmB, ychF, pth, prfA, prmC
Flavin-dependent halogenase, and Bacterial TonB-dependent receptor: AMN10282.1, AMN10623.1, AMN11849.1, AMN11850.1, AMN12582.1, AMN12583.1, AMN12741.1, AMN13477.1, AMN13478.1, AMN13479.1, AMN13480.1, AMN13636.1, AMN13637.1, AMN13638.1
Flavin-dependent halogenase, and SapC: AMN12582.1, AMN12583.1, AMN12741.1, AMN13636.1, AMN13637.1, AMN13638.1
Mixed, incl. Carbohydrate-binding-like fold, and Secretin/TonB, short N-terminal domain: AMN11162.1, AMN11579.1, AMN11580.1, AMN12223.1, AMN12579.1
Mixed, incl. Domain of unknown function (DUF4974), and TonB-dependent receptor, conserved site: AMN11067.1, AMN11094.1, AMN11135.1, AMN11159.1, AMN11160.1, AMN11161.1, AMN12119.1, AMN12680.1, AMN12980.1, AMN13166.1, AMN13485.1, AMN13486.1, AMN13487.1
Domain of unknown function (DUF4974), and RNA polymerase sigma-70 like: AMN11159.1, AMN11160.1, AMN11161.1, AMN13485.1, AMN13486.1, AMN13487.1
Mixed, incl. Carboxypeptidase regulatory-like domain, and TonB-dependent receptor, conserved site: AMN11094.1, AMN12119.1, AMN12680.1, AMN12980.1, AMN13166.1
Mixed, incl. Iron ion transmembrane transport, and MotA/TolQ/ExbB proton channel: AMN10143.1, AMN10496.1, AMN10646.1, AMN10704.1, AMN10705.1, AMN10706.1, AMN10707.1, AMN10708.1, AMN10709.1, AMN10710.1, AMN10711.1, AMN10800.1, AMN11095.1, AMN11101.1, AMN11102.1, AMN11103.1, AMN11104.1, AMN11105.1, AMN13757.1, AMN11139.1, AMN11172.1, AMN11188.1, AMN13772.1, AMN13778.1, AMN11633.1, AMN11653.1, AMN11810.1, AMN11848.1, AMN11990.1, AMN12085.1, AMN12141.1, AMN12378.1, AMN12828.1, AMN12927.1, AMN13029.1, AMN13038.1, AMN13057.1, AMN13090.1, AMN13197.1, AMN13286.1, AMN13409.1, AMN13529.1
Mixed, incl. Iron ion transport, and MotA/TolQ/ExbB proton channel: AMN10143.1, AMN10496.1, AMN10646.1, AMN10704.1, AMN10705.1, AMN10706.1, AMN10707.1, AMN10708.1, AMN10709.1, AMN10710.1, AMN10711.1, AMN11095.1, AMN11101.1, AMN11102.1, AMN11103.1, AMN11104.1, AMN11105.1, AMN13757.1, AMN11172.1, AMN11188.1, AMN13778.1, AMN11633.1, AMN11810.1, AMN11848.1, AMN11990.1, AMN12085.1, AMN12141.1, AMN12378.1, AMN12828.1, AMN12927.1, AMN13029.1, AMN13038.1, AMN13057.1, AMN13090.1, AMN13197.1, AMN13286.1, AMN13529.1
Iron ion transmembrane transport, and PA domain: AMN10143.1, AMN10496.1, AMN10646.1, AMN11095.1, AMN11172.1, AMN11188.1, AMN13778.1, AMN11633.1, AMN11848.1, AMN11990.1, AMN12085.1, AMN12141.1, AMN12378.1, AMN12828.1, AMN13038.1, AMN13057.1, AMN13090.1, AMN13197.1, AMN13286.1, AMN13529.1
Iron ion transmembrane transport, and Carboxypeptidase regulatory-like domain: AMN10496.1, AMN10646.1, AMN11095.1, AMN13778.1, AMN11848.1, AMN12085.1, AMN12141.1, AMN12378.1, AMN12828.1, AMN13057.1, AMN13090.1, AMN13197.1, AMN13286.1, AMN13529.1
Mixed, incl. Carboxypeptidase regulatory-like domain, and Ferric iron transmembrane transporter activity: AMN10496.1, AMN11095.1, AMN13057.1, AMN13090.1, AMN13197.1, AMN13529.1
PA domain, and Dipeptidylpeptidase IV, N-terminal domain: AMN10143.1, AMN11172.1, AMN11188.1, AMN11633.1, AMN11990.1, AMN13038.1
Protein transport, and Uncharacterised conserved protein UCP028069: AMN10704.1, AMN10705.1, AMN10706.1, AMN10707.1, AMN10708.1, AMN10709.1, AMN10710.1, AMN10711.1, AMN11101.1, AMN11102.1, AMN11103.1, AMN11104.1, AMN11105.1, AMN13757.1, AMN13029.1
Mixed, incl. MotA/TolQ/ExbB proton channel, and Tetratricopeptide repeat: AMN10706.1, AMN10707.1, AMN10708.1, AMN10709.1, AMN10710.1, AMN10711.1
Mixed, incl. Protein of unknown function (DUF3450), and Putative MotA/TolQ/ExbB family protein: AMN11101.1, AMN11102.1, AMN11103.1, AMN11104.1, AMN11105.1
Mixed, incl. RNA catabolic process, and Pseudouridine synthesis: ysxC, hrpB, rhlB, obgE, truD, AMN10614.1, deaD, AMN13721.1, AMN11106.1, AMN11145.1, AMN11390.1, hrpA, rne, AMN11614.1, pnp, AMN11890.1, AMN11896.1, AMN11904.1, rpsA, rnd, AMN12403.1, rluD, ylqF, AMN12591.1, rhlE, rlmB, rnr, nnrD, rph
Iron ion transmembrane transport: AMN10800.1, AMN11139.1, AMN13772.1, AMN11653.1, AMN13409.1
Mixed, incl. Fibronectin type III, and DNA replication initiation: AMN11719.1, AMN11720.1, AMN13207.1, AMN13619.1, AMN13620.1
Mixed, incl. Starch binding, and Protein of unknown function DUF4198: AMN10179.1, AMN13291.1, AMN13292.1, AMN13293.1, AMN13294.1, AMN13927.1, AMN13295.1, AMN13296.1, AMN13297.1, AMN13298.1, AMN13299.1, AMN13300.1, AMN13301.1, AMN13302.1, AMN13304.1, AMN13305.1, AMN13481.1, AMN13482.1, AMN13483.1, AMN13484.1
